EMBL GEMs Mesoplasma florum L1 L1 ATCC 33453: Fatty acid synthesis
Organism: Mesoplasma florum L1 L1 ATCC 33453
3 reactions.
The model file names no subsystems; reactions are grouped by the subsystem or pathway that their identifiers have in BiGG, VMH, KEGG or MetaCyc, so a group may be only a fragment of its pathway.

- 3 H+ + Malonyl-[acyl-carrier protein] + Myristoyl-ACP (n-C14:0ACP) + 2 NADPH → Acyl carrier protein + CO2 + H2O + 2 NADP+ + Palmitoyl-ACP (n-C16:0ACP) in the cytosol. Fatty acid biosynthesis (n-C16:0), no gene assigned.
- 3 H+ + Malonyl-[acyl-carrier protein] + 2 NADPH + Palmitoyl-ACP (n-C16:0ACP) → Acyl carrier protein + CO2 + H2O + 2 NADP+ + Octadecanoyl-ACP (n-C18:0ACP) in the cytosol. Fatty acid biosynthesis (n-C18:0), no gene assigned.
- 2 H+ + Malonyl-[acyl-carrier protein] + NADPH + Palmitoyl-ACP (n-C16:0ACP) → Acyl carrier protein + CO2 + H2O + NADP+ + Cis-octadec-11-enoyl-[acyl-carrier protein] (n-C18:1) in the cytosol. Fatty acid biosynthesis (n-C18:1), no gene assigned.